# Acarbose and validamycin biosynthesis - Shouchella hunanensis
KEGG pathway shua00525
Organism: Shouchella hunanensis (Prokaryotes > Bacteria > Bacilli > Shouchella)
Genes are placed on KEGG's reference pathway by orthology. The organism may not use every step.
Class: Metabolism > Biosynthesis of other secondary metabolites

[Reactions]
D-Glucose 1-phosphate => dTDP-glucose. dTTP + D-Glucose 1-phosphate <=> Diphosphate + dTDP-glucose (R02328, EC 2.7.7.24). Catalysed by glucose-1-phosphate thymidylyltransferase: rfbA (PQ477_13125).
dTDP-glucose => dTDP-4-oxo-6-deoxy-D-glucose. dTDP-glucose <=> dTDP-4-oxo-6-deoxy-D-glucose + H2O (R06513, EC 4.2.1.46). Catalysed by dTDP-glucose 4,6-dehydratase: rfbB (PQ477_13135).
